Organism: Triticum turgidum
Source: MapMan bin assignment (PLAZA 5.0)

Component RPSa (4):
TRITD2Av1G053980, TRITD2Bv1G065510, TRITD4Av1G000240, TRITD4Bv1G173540

Component RPS9 (3):
TRITD2Bv1G060720, TRITD5Av1G063630, TRITD5Bv1G065050

Component RPS10 (4):
TRITD2Av1G184320, TRITD2Bv1G151080, TRITD3Bv1G273150, TRITD7Av1G010510

Component RPS11 (2):
TRITD6Bv1G130900, TRITD6Av1G148810

Component RPS12 (4):
TRITD5Av1G214790, TRITD2Av1G100980, TRITD2Bv1G116910, TRITD5Bv1G211180

Component RPS13 (4):
TRITD2Av1G063080, TRITD2Bv1G079370, TRITD7Av1G166270, TRITD7Bv1G123690

Component RPS14 (6):
TRITD2Av1G179640, TRITD2Bv1G148350, TRITD6Av1G045990, TRITD6Bv1G058930, TRITD7Av1G242500, TRITD7Bv1G191350

Component RPS15 (6):
TRITD1Av1G191950 TRITD1Bv1G181880 TRITD2Av1G124690 TRITD2Bv1G104510 TRITD5Av1G220470 TRITD5Bv1G218160

Component RPS15a (7):
TRITD7Bv1G200400, TRITD1Bv1G163000, TRITD3Av1G069240, TRITD3Av1G216150, TRITD3Bv1G074910, TRITD7Bv1G200290, TRITD1Av1G176730

Component RPS16 (4):
TRITD4Av1G210130, TRITD4Av1G155830, TRITD5Bv1G090680, TRITD5Av1G108790

Component RPS17 (2):
TRITD1Av1G101850 TRITD1Bv1G103320

Component RPS2 (3):
TRITD3Bv1G194540, TRITD3Av1G223480, TRITD5Av1G226200

Component RPS18 (1):
TRITD5Bv1G215050

Component RPS19 (2):
TRITD5Av1G126090, TRITD5Bv1G104150

Component RPS20 (1):
TRITD5Bv1G009870

Component RPS21 (1):
TRITD2Av1G031530

Component RPS23 (6):
TRITD1Av1G178300, TRITD1Bv1G164310, TRITD3Av1G214970, TRITD3Bv1G199730, TRITD5Av1G231450, TRITD5Bv1G230650

Component RPS24 (6):
TRITD7Bv1G152640, TRITD7Av1G191540, TRITD3Av1G186530, TRITD6Bv1G105750, TRITD3Bv1G169160, TRITD6Av1G091330

Component RPS25 (6):
TRITD2Bv1G203240, TRITD7Av1G261200, TRITD3Bv1G177250, TRITD1Bv1G013090, TRITD6Bv1G016830, TRITD4Bv1G000340

Component RPS26 (3):
TRITD3Bv1G194840 TRITD5Av1G229470 TRITD5Bv1G229040

Component RPS27 (3):
TRITD4Av1G175560, TRITD4Bv1G028200, TRITD7Av1G261380

Component RPS27a (4):
TRITD1Bv1G107070, TRITD1Av1G043240, TRITD1Bv1G056200, TRITD1Av1G210960

Component RPS3 (4):
TRITD2Bv1G067370, TRITD3Av1G033320, TRITD2Av1G056610, TRITD7Bv1G101090

Component RPS28 (4):
TRITD3Av1G284890, TRITD4Av1G127080, TRITD3Bv1G279620, TRITD3Bv1G279630

Component RPS29 (2):
TRITD5Av1G064680, TRITD5Bv1G205610

Component RPS30 (1):
TRITD7Bv1G012910

Associated component RACK1 (4):
TRITD3Av1G175540, TRITD3Bv1G156540, TRITD1Bv1G204740, TRITD1Av1G217100

Component RPS3a (2):
TRITD4Av1G016330, TRITD4Bv1G155110

Component RPS4 (1):
TRITD1Bv1G138900

Component RPS6 (6):
TRITD2Av1G014920, TRITD2Av1G014960, TRITD2Av1G051690, TRITD2Bv1G019760, TRITD2Bv1G019780, TRITD2Bv1G063440

Component RPS7 (5):
TRITD1Av1G063510, TRITD1Bv1G068350, TRITD4Av1G055270, TRITD4Bv1G118490, TRITD5Av1G087980

Component RPS8 (1):
TRITD2Av1G162790

MapMan bin: Protein biosynthesis > ribosome biogenesis > small ribosomal subunit (SSU) > SSU proteome
Identifier: 17.1.3.1
Parent bin: Protein biosynthesis > ribosome biogenesis > small ribosomal subunit (SSU)
Child terms with annotated genes: Protein biosynthesis > ribosome biogenesis > small ribosomal subunit (SSU) > SSU proteome > component RPSa (4); Protein biosynthesis > ribosome biogenesis > small ribosomal subunit (SSU) > SSU proteome > component RPS9 (3); Protein biosynthesis > ribosome biogenesis > small ribosomal subunit (SSU) > SSU proteome > component RPS10 (4); Protein biosynthesis > ribosome biogenesis > small ribosomal subunit (SSU) > SSU proteome > component RPS11 (2); Protein biosynthesis > ribosome biogenesis > small ribosomal subunit (SSU) > SSU proteome > component RPS12 (4); Protein biosynthesis > ribosome biogenesis > small ribosomal subunit (SSU) > SSU proteome > component RPS13 (4); Protein biosynthesis > ribosome biogenesis > small ribosomal subunit (SSU) > SSU proteome > component RPS14 (6); Protein biosynthesis > ribosome biogenesis > small ribosomal subunit (SSU) > SSU proteome > component RPS15 (6); Protein biosynthesis > ribosome biogenesis > small ribosomal subunit (SSU) > SSU proteome > component RPS15a (7); Protein biosynthesis > ribosome biogenesis > small ribosomal subunit (SSU) > SSU proteome > component RPS16 (4); Protein biosynthesis > ribosome biogenesis > small ribosomal subunit (SSU) > SSU proteome > component RPS17 (2); Protein biosynthesis > ribosome biogenesis > small ribosomal subunit (SSU) > SSU proteome > component RPS2 (3); Protein biosynthesis > ribosome biogenesis > small ribosomal subunit (SSU) > SSU proteome > component RPS18 (1); Protein biosynthesis > ribosome biogenesis > small ribosomal subunit (SSU) > SSU proteome > component RPS19 (2); Protein biosynthesis > ribosome biogenesis > small ribosomal subunit (SSU) > SSU proteome > component RPS20 (1); Protein biosynthesis > ribosome biogenesis > small ribosomal subunit (SSU) > SSU proteome > component RPS21 (1); Protein biosynthesis > ribosome biogenesis > small ribosomal subunit (SSU) > SSU proteome > component RPS23 (6); Protein biosynthesis > ribosome biogenesis > small ribosomal subunit (SSU) > SSU proteome > component RPS24 (6); Protein biosynthesis > ribosome biogenesis > small ribosomal subunit (SSU) > SSU proteome > component RPS25 (6); Protein biosynthesis > ribosome biogenesis > small ribosomal subunit (SSU) > SSU proteome > component RPS26 (3); Protein biosynthesis > ribosome biogenesis > small ribosomal subunit (SSU) > SSU proteome > component RPS27 (3); Protein biosynthesis > ribosome biogenesis > small ribosomal subunit (SSU) > SSU proteome > component RPS27a (4); Protein biosynthesis > ribosome biogenesis > small ribosomal subunit (SSU) > SSU proteome > component RPS3 (4); Protein biosynthesis > ribosome biogenesis > small ribosomal subunit (SSU) > SSU proteome > component RPS28 (4); Protein biosynthesis > ribosome biogenesis > small ribosomal subunit (SSU) > SSU proteome > component RPS29 (2); Protein biosynthesis > ribosome biogenesis > small ribosomal subunit (SSU) > SSU proteome > component RPS30 (1); Protein biosynthesis > ribosome biogenesis > small ribosomal subunit (SSU) > SSU proteome > associated component RACK1 (4); Protein biosynthesis > ribosome biogenesis > small ribosomal subunit (SSU) > SSU proteome > component RPS3a (2); Protein biosynthesis > ribosome biogenesis > small ribosomal subunit (SSU) > SSU proteome > component RPS4 (1); Protein biosynthesis > ribosome biogenesis > small ribosomal subunit (SSU) > SSU proteome > component RPS6 (6); Protein biosynthesis > ribosome biogenesis > small ribosomal subunit (SSU) > SSU proteome > component RPS7 (5); Protein biosynthesis > ribosome biogenesis > small ribosomal subunit (SSU) > SSU proteome > component RPS8 (1)
